EMBL GEMs Rubrimonas cliftonensis DSM 15345: Pyruvate metabolism
Organism: Rubrimonas cliftonensis DSM 15345
11 reactions and 11 genes.
The model file names no subsystems; reactions are grouped by the subsystem or pathway that their identifiers have in BiGG, VMH, KEGG or MetaCyc, so a group may be only a fragment of its pathway.

- Acetate + ATP ⇌ Acetyl phosphate + ADP in the cytosol. Acetate kinase (EC 2.7.2.15), encoded by WP_093256513.1.
- Acetyl-CoA + Phosphate ⇌ Acetyl phosphate + CoA in the cytosol. Phosphotransacetylase (EC 2.3.1.8), encoded by WP_093256515.1.
- Acetate + ATP + CoA → Acetyl-CoA + AMP + Diphosphate in the cytosol. Acetyl-CoA synthetase (EC 6.2.1.1), encoded by WP_093250751.1 or WP_093253910.1 or (WP_093248048.1 and WP_093253910.1).
- Acetaldehyde + CoA + NAD+ ⇌ Acetyl-CoA + H+ + NADH in the cytosol. Acetaldehyde dehydrogenase (acetylating) (EC 1.2.1.10), encoded by WP_093250429.1.
- Acetyl-CoA + 2 H+ + 2 NADH → CoA + Ethanol + 2 NAD+ in the cytosol. Acetaldehyde dehydrogenase, encoded by WP_093250429.1.
- Ethanol + NAD+ ⇌ Acetaldehyde + H+ + NADH in the cytosol. Alcohol dehydrogenase (ethanol) (EC 1.1.1.71), encoded by WP_093250429.1 or WP_093251593.1 or WP_093252755.1 or WP_093255762.1.
- Acetaldehyde + H+ + NADH → Ethanol + NAD+ in the cytosol. Alcohol dehydrogenase  reverse rxn  acetaldehyde   ethanol (EC 1.1.1.71), encoded by WP_093250429.1 or WP_093251593.1 or WP_093255762.1.
- Acetol + H+ + NADPH → (S)-Propane-1,2-diol + NADP+ in the cytosol. Aldose reductase (acetol), no gene assigned.
- Reduced glutathione + D-Lactaldehyde + NAD+ ⇌ H+ + (R)-S-Lactoylglutathione + NADH in the cytosol. D-Lactaldehyde NAD+ oxidoreductase (glutathione-formylating), encoded by WP_093252755.1.
- H+ + Oxaloacetate → CO2 + Pyruvate in the cytosol. Oxaloacetate decarboxylase (EC 4.1.1.3), encoded by WP_093253646.1.
- H+ + Pyruvate → Acetaldehyde + CO2 in the cytosol. Pyruvate decarboxylase (EC 4.1.1.1), encoded by WP_093254073.1.

Genes: WP_093250429.1, WP_093256513.1, WP_093250751.1, WP_093253910.1, WP_093248048.1, WP_093251593.1, WP_093255762.1, WP_093252755.1, WP_093253646.1, WP_093256515.1, WP_093254073.1